2027290.27 (emmamglass/ProbioticsAndWomensHealth), a genome-scale metabolic model of Providencia huaxiensis: subsystems with one or two reactions
The model file names no subsystems; reactions are grouped by the subsystem or pathway that their identifiers have in BiGG, VMH, KEGG or MetaCyc, so a group may be only a fragment of its pathway.
Identifiers like acom:CEW83_16885 are KEGG genes, often of other species, which seem to stand in for this genome's matching genes.

cyanate degradation
1. Carbonic acid hydro-lyase, EC 4.2.1.1
   H2CO3 + H+ <-> CO2 + H2O  (cytosol)
   Genes: acom:CEW83_16885 or prq:CYG50_21340 or asip:AQUSIP_11000 or mbd:MEBOL_006903 or mrm:A7982_13556 or cij:WG74_12380 or shi:Shel_09780

Naphthalene degradation
1. Alcohol:Nad+ Oxidoreductase, EC 1.1.1.1
   (2-Naphthyl)methanol + NAD <-> 2-Naphthaldehyde + NADH + H+  (cytosol)
   Genes: bul:BW21_1944 or kpn:KPN_pKPN5p08231 or rpc:RPC_2974 or aff:H3L97_04685 or prq:CYG50_04745 or prq:CYG50_01510
2. 1-Hydroxymethylnaphthalene:Nad+ Oxidoreductase, EC 1.1.1.1
   1-Naphthalenemethanol + NAD <-> 1-Naphthaldehyde + NADH + H+  (cytosol)
   Genes: bul:BW21_1944 or kpn:KPN_pKPN5p08231 or rpc:RPC_2974 or aff:H3L97_04685 or prq:CYG50_04745 or prq:CYG50_01510

polymyxin resistance
1. 4-Deoxy-4-Formamido-L-Arabinose-Phosphoundecaprenol Amidohydrolase, EC 3.5.1.-
   Undecaprenyl phosphate alpha-L-Ara4FN + H2O <-> Undecaprenyl phosphate alpha-L-Ara4N + Formate  (cytosol)
   Genes: prq:CYG50_07545

enterobacterial common antigen biosynthesis
1. Udp-N-Acetyl-D-Glucosamine:Undecaprenyl-Phosphate N-Acetyl-D-Glucosamine Phosphotransferase, EC 2.7.8.33
   Undecaprenylphosphate + UDP-N-acetylglucosamine <-> UMP + Undecaprenyl diphospho N-acetyl-glucosamine  (cytosol)
   Genes: gur:Gura_3046 or prq:CYG50_17635

Biosynthesis of type II polyketide products
1. R09354
   Plicamycin -> 4'-keto-mithramycin + 2 H+  (cytosol)
   Genes: ag:CAK50787
2. epsilon-rhodomycin-T acylhydrolase
   epsilon-Rhodomycin T + H2O <-> 15-Demethoxy-epsilon-rhodomycin + H+ + Methanol  (cytosol)
   Genes: ag:AAA83422

Retinol metabolism
1. Retinol Dehydrogenase, EC 1.1.1.1, 1.1.1.105
   Retinol + NAD <-> Retinal + NADH + H+  (cytosol)
   Genes: kpn:KPN_pKPN5p08231 or rpc:RPC_2974 or aff:H3L97_04685 or prq:CYG50_01510

Nitrotoluene degradation
1. acetyl-CoA:2,4-diamino-6-nitrotoluene N-acetyltransferase, EC 2.3.1.5
   2,4-Diamino-6-nitrotoluene + Acetyl-CoA -> 4-Acetamido-2-amino-6-nitrotoluene + CoA  (cytosol)
   Genes: pow:IJ21_44790

molybdenum cofactor biosynthesis
1. ATP:molybdopterin adenylyltransferase, EC 2.7.7.75
   Molybdopterin + ATP <-> 5'-O-{[({[(5aR,8R,9aR)-2-amino-4-oxo-6-sulfanyl-7-sulfido-3,5,5a,8,9a,10-hexahydro-4H-pyrano[3,2-g]pteridin-8-yl]methoxy}phosphinato)oxy]phosphinato}adenosine + PPi  (cytosol)
   Genes: rpne:NCTC8284_03738 or prq:CYG50_12300
2. Adenylyl-Molybdopterin:Molybdate Molybdate Transferase (Amp-Forming), EC 2.10.1.1
   Molybdate + 5'-O-{[({[(5aR,8R,9aR)-2-amino-4-oxo-6-sulfanyl-7-sulfido-3,5,5a,8,9a,10-hexahydro-4H-pyrano[3,2-g]pteridin-8-yl]methoxy}phosphinato)oxy]phosphinato}adenosine + H+ <-> Mo-molybdopterin + H2O + AMP  (cytosol)
   Genes: jaz:YQ44_04480 or iva:Isova_2221 or vni:VIBNI_A1671 or prq:CYG50_09970 or aai:AARI_04680 or ttp:E6P07_05175

Kdo transfer to lipid IVA III (Chlamydia)
1. Cmp-3-Deoxy-D-Manno-Oct-2-Ulosonate:(Kdo)2-Lipid Iva 3-Deoxy-D-Manno-Oct-2-Ulosonate Transferase [(2->8) Glycosidic Bond-Forming], EC 2.4.99.14
   CMP-KDO + kdo2-lipid iva <-> Kdo3-lipid IVA + CMP + H+  (cytosol)
   Genes: hor:Hore_18890 or prq:CYG50_16500 or hhl:Halha_2401

glycerol degradation V
1. Phosphoenolpyruvate:glycerone phosphotransferase, EC 2.7.1.121
   Glycerone + Phosphoenolpyruvate -> Pyruvate + Glycerone-phosphate  (cytosol)
   Genes: kal:KALB_7569 or alf:CFBP5473_16445 or ead:OV14_a1235 or prq:CYG50_08025 or frp:AX769_12110 or prq:CYG50_08020

pyruvate fermentation to acetate and lactate I
1. Pyruvate Dehydrogenase, EC 1.2.1.-, 1.2.1.M10, 1.2.4.1
   NAD + CoA + Pyruvate <-> NADH + CO2 + Acetyl-CoA  (cytosol)
   Genes: prq:CYG50_22695 or prq:CYG50_22690 or prq:CYG50_22685 or cld:CLSPO_c16930

superpathway of cytosolic glycolysis (plants), pyruvate dehydrogenase and TCA cycle
1. 2-Oxoglutarate dehydrogenase complex, EC 1.2.1.M9, 1.2.4.2, 1.8.1.4
   NAD + CoA + 2-Oxoglutarate <-> NADH + CO2 + Succinyl-CoA  (cytosol)
   Genes: prq:CYG50_22695 or prq:CYG50_10310 or cld:CLSPO_c16930 or prq:CYG50_10305

S-methyl-5'-thioadenosine degradation III
1. S-Methyl-5'-Thioadenosine Amidohydrolase, EC 3.5.4.31
   5-Methylthioadenosine + H2O + H+ <-> 5'-Deoxy-5'-methylthioinosine + NH3  (cytosol)
   Genes: prq:CYG50_12280

Biosynthesis of ansamycins
1. 1-deoxy-1-imino-D-erythrose 4-phosphate synthase, EC 2.2.1.1
   Aminofructose 6-phosphate + ribose-5-phosphate <-> Iminoerythrose 4-phosphate + Sedoheptulose7-phosphate  (cytosol)
   Genes: prq:CYG50_11700 or prq:CYG50_08045

unsaturated, even numbered fatty acid beta-oxidation
1. Atech2, EC 4.2.1.119, 4.2.1.17, 4.2.1.55
   3-Hydroxybutanoyl-CoA <-> H2O + Crotonyl-CoA  (cytosol)
   Genes: prq:CYG50_15055 or dex:HWD60_13890

superpathway of seleno-compound metabolism
1. O3-Acetyl-L-serine acetate-lyase (adding hydrogen sulfide), EC 2.5.1.47
   O-Acetyl-L-serine + Selenide <-> Selenocysteine + Acetate  (cytosol)
   Genes: pfla:Pflav_073950 or prq:CYG50_02250 or chel:AL346_18105

Phosphonate and phosphinate metabolism
1. (2-Aminoethyl)phosphonate:pyruvate aminotransferase, EC 2.6.1.37
   Ciliatine + Pyruvate <-> L-Alanine + Phosphonoacetaldehyde  (cytosol)
   Genes: prq:CYG50_18390
2. 2-Phosphonoacetaldehyde phosphonohydrolase, EC 3.11.1.1
   Phosphonoacetaldehyde + H2O -> Phosphate + H+ + Acetaldehyde  (cytosol)
   Genes: prq:CYG50_18395

citrate lyase activation
1. Atp:3'-Dephospho-Coa 5-Triphosphoribosyltransferase, EC 2.4.2.52, 2.7.8.25
   ATP + Dephospho-CoA <-> 2'-(5''-triphosphoribosyl)-3'-dephospho-CoA + Adenine  (cytosol)
   Genes: prq:CYG50_08335 or auh:AWM75_07060 or apor:DDU33_09200

Glycosphingolipid biosynthesis - ganglio series
1. N-Acetyl-D-galactosaminyl-(N-acetylneuraminyl)-D-galactosyl-D- glucosylceramide N-acetylhexosaminohydrolase, EC 3.2.1.52
   GM2 + H2O <-> GM3 + N-Acetyl-beta-D-galactosamine  (cytosol)
   Genes: gdj:Gdia_1396

Butirosin and neomycin biosynthesis
1. FMNH2:NAD+ oxidoreductase, EC 1.5.1.-, 1.5.1.29, 1.5.1.39
   NAD + FMNH2 <-> NADH + FMN + H+  (cytosol)
   Genes: prq:CYG50_11525 or prq:CYG50_13165

beta-alanine biosynthesis II
1. Propionate--Coa Ligase, EC 6.2.1.1, 6.2.1.17
   ATP + CoA + Propionate -> PPi + AMP + H+ + Propionyl-CoA  (cytosol)
   Genes: tth:TT_C0885 or prq:CYG50_15825

superpathway of (Kdo)2-lipid A biosynthesis
1. D-Arabinose-5-Phosphate Aldose-Ketose-Isomerase, EC 5.3.1.13
   D-Ribulose5-phosphate <-> D-Arabinose5-phosphate  (cytosol)
   Genes: prq:CYG50_19870

Penicillin and cephalosporin biosynthesis
1. Penicillin amidohydrolase, EC 3.5.1.11
   Penam + H2O <-> 6-Aminopenicillanate + Carboxylic acid  (cytosol)
   Genes: prq:CYG50_16115

ribose phosphorylation
1. D-Ribose Pyranase, EC 5.-.-.-, 5.4.99.-, 5.4.99.62
   Ribose <-> beta-D-Ribofuranose  (cytosol)
   Genes: prq:CYG50_15910

Arachidonic acid metabolism
1. Glutathione: 15-HPETE oxidoreductase, EC 1.11.1.9
   15(S)-HPETE + 2 GSH -> 15(S)-HETE + H2O + Oxidized glutathione  (cytosol)
   Genes: prq:CYG50_04435
2. Glutathione: 5-HPETE oxidoreductase, EC 1.11.1.9
   5(S)-HPETE + 2 GSH -> 5-HETE + H2O + Oxidized glutathione  (cytosol)
   Genes: prq:CYG50_04435

benzoyl-CoA degradation I (aerobic)
1. Benzoyl-Coa,Nadph:Oxygen Oxidoreductase (2,3-Hydroxylating), EC 1.14.12.21, 1.14.13.208
   Benzoyl-CoA + NADPH + O2 + H+ -> 2,3-Dihydro-2,3-dihydroxybenzoyl-CoA + H2O + NADP  (cytosol)
   Genes: bbt:BBta_6638

Sphingolipid metabolism
1. Sulfatide sulfohydrolase, EC 3.1.6.1, 3.1.6.8
   Sulfatide + H2O <-> Cerebroside + Sulfate + H+  (cytosol)
   Genes: gim:F1728_15760 or pcay:FRD00_07775 or vir:X953_15095

acetyl-CoA fermentation to butanoate II
1. (S)-3-Hydroxybutanoyl-CoA:NADP+ oxidoreductase, EC 1.1.1.157, 1.1.1.36
   3-Hydroxybutanoyl-CoA + NADP <-> NADPH + H+ + Acetoacetyl-CoA  (cytosol)
   Genes: prq:CYG50_15065

Steroid hormone biosynthesis
1. Estrone 3-sulfate sulfohydrolase, EC 3.1.6.1, 3.1.6.2
   Estrone 3-sulfate + H2O -> Estrone + Sulfate + H+  (cytosol)
   Genes: pcay:FRD00_07775 or vir:X953_15095

Ethylbenzene degradation
1. R05506, EC 2.3.1.-, 2.3.1.16
   Benzoyl acetyl-CoA + CoA <-> Acetyl-CoA + Benzoyl-CoA  (cytosol)
   Genes: prq:CYG50_13160 or prq:CYG50_02430

Carbon fixation pathways in prokaryotes
1. Propanoyl-Coa:Nadp+ 2-Oxidoreductase, Nucleus, EC 1.3.1.-, 1.3.1.84
   NADP + Propionyl-CoA <-> NADPH + H+ + Acrylyl-CoA  (cytosol)
   Genes: prq:CYG50_19740 or sur:STAUR_8160

4-hydroxyphenylacetate degradation
1. 4-Hydroxy-2-Oxo-Heptandioate Succinate Semialdehyde-Lyase (Pyruvate-Forming), EC 4.1.2.-, 4.1.2.52
   4-Hydroxy-2-ketopimelate <-> Pyruvate + 4-Oxobutanoate  (cytosol)
   Genes: prq:CYG50_11505

L-lysine biosynthesis I
1. L-Aspartate-4-Semialdehyde Hydro-Lyase (Adding Pyruvate And Cyclizing), EC 4.2.1.52
   Pyruvate + L-Aspartate4-semialdehyde -> Dihydrodipicolinate + 2 H2O + H+  (cytosol)

L-proline biosynthesis II (from arginine)
1. Citrullinase, EC 3.5.1.20
   H2O + 2 H+ + Citrulline <-> CO2 + NH3 + Ornithine  (cytosol)

iron reduction and absorption
1. RXN-9458.ce
   2 Fe2+ [extracellular] <-> 2 Fe2+ [cytosol]